UDP-alpha-D-xylose biosynthesis in Saccharomonospora amisosensis

Class: Nucleotide-sugar biosynthesis. Proteins placed by automatic annotation (unreviewed entries).

Other members. Genes: FHU38_003747 (A0A7X5ZS01)
